# Oxidative phosphorylation - Trichinella spiralis
KEGG pathway tsp00190
Organism: Trichinella spiralis (Eukaryotes > Animals > other Ecdysozoa > Nematodes)
Genes are placed on KEGG's reference pathway by orthology. The organism may not use every step.
Class: Metabolism > Energy metabolism

[Reactions]
  Succinate + Quinone => Fumarate + Hydroquinone. Quinone + Succinate <=> Hydroquinone + Fumarate (R02164, EC 1.3.5.1). Catalysed by succinate dehydrogenase (ubiquinone) flavoprotein subunit: Tsp_06974; succinate dehydrogenase (ubiquinone) iron-sulfur subunit: Tsp_09576; succinate dehydrogenase (ubiquinone) cytochrome b560 subunit: Tsp_06231; succinate dehydrogenase (ubiquinone) membrane anchor subunit: Tsp_00425.
  Ubiquinone + NADH + H+ => Ubiquinol + NAD+. Ubiquinone + NADH + H+ + 4 H+ <=> Ubiquinol + NAD+ + 4 H+ (R11945, EC 7.1.1.2). Catalysed by NADH-ubiquinone oxidoreductase chain 1: ND1; NADH-ubiquinone oxidoreductase chain 2: ND2; NADH-ubiquinone oxidoreductase chain 3: ND3; NADH-ubiquinone oxidoreductase chain 4: ND4; NADH-ubiquinone oxidoreductase chain 4L: ND4L; NADH-ubiquinone oxidoreductase chain 5: ND5; NADH-ubiquinone oxidoreductase chain 6: ND6; NADH dehydrogenase (ubiquinone) Fe-S protein 1: Tsp_07929; NADH dehydrogenase (ubiquinone) Fe-S protein 8: Tsp_01868, Tsp_13503; NADH dehydrogenase (ubiquinone) flavoprotein 1: Tsp_02641; NADH dehydrogenase (ubiquinone) flavoprotein 2: Tsp_12317.
  Ubiquinone + Succinate <=> Ubiquinol + Fumarate (R13223, EC 1.3.5.1). Catalysed by succinate dehydrogenase (ubiquinone) flavoprotein subunit: Tsp_06974; succinate dehydrogenase (ubiquinone) iron-sulfur subunit: Tsp_09576.

[Other genes on the map]
  Tsp_03499: putative NADH-ubiquinone [K03937]
  Tsp_10189: hypothetical protein [K03939]
  Tsp_03642: hypothetical protein [K03945]
  Tsp_06910: NADH dehydrogenase [ubiquinone] 1 alpha subcomplex subunit 5 [K03949]
  Tsp_11812: NADH dehydrogenase [ubiquinone] 1 alpha subcomplex subunit 7 [K03951]
  Tsp_10407: NADH dehydrogenase [ubiquinone] 1 alpha subcomplex subunit 8 [K03952]
  Tsp_01533: hypothetical protein [K03954]
  Tsp_10028: putative phosphopantetheine attachment site [K03955]
  Tsp_01456: acyl carrier protein [K03955]
  Tsp_10026: NADH dehydrogenase [ubiquinone] 1 alpha subcomplex subunit 13 [K11353]
  Tsp_10274: hypothetical protein [K03958]
  Tsp_12019: putative NADH dehydrogenase [ubiquinone] 1 beta subcomplex subunit 3 [K03959]
  Tsp_07476: NADH-ubiquinone oxidoreductase B15 subunit family protein [K03960]
  Tsp_00186: secretin receptor [K03961]
  Tsp_11137: NADH dehydrogenase [ubiquinone] 1 beta subcomplex subunit 7 [K03963]
  Tsp_10830: NADH-ubiquinone oxidoreductase ASHI subunit (CI-ASHI or NDUFB8) superfamily [K03964]
  Tsp_08017: NADH dehydrogenase [ubiquinone] 1 beta subcomplex subunit 9 [K03965]
  Tsp_01008: NADH dehydrogenase [ubiquinone] 1 beta subcomplex subunit 10 [K03966]
  Tsp_08089: NADH dehydrogenase [ubiquinone] 1 subunit C2 [K03968]
  CYTB: cytochrome b [K00412]
  Tsp_08476: ubiquinol-cytochrome c reductase, cytochrome c1 [K00413]
  Tsp_05235: ubiquinol-cytochrome c reductase, cytochrome c1 [K00413]
  COX3: cytochrome c oxidase subunit III [K02262]
  COX1: cytochrome c oxidase subunit I [K02256; EC 7.1.1.9]
  COX2: cytochrome c oxidase subunit II [K02261]
  Tsp_04478: cytochrome c oxidase subunit IV [K02263]
  Tsp_01228: cytoChrome c oxidase subunit Va superfamily [K02264]
  Tsp_00657: hypothetical protein [K02265]
  Tsp_06978: cytochrome c oxidase polypeptide VIb [K02267]
  Tsp_07364: hypothetical protein [K02272]
  Tsp_05638: cytochrome c oxidase assembly protein CtaG [K02258]
  Tsp_08197: cytochrome oxidase assembly protein [K02259; EC 1.17.99.9]
  Tsp_00409: hypothetical protein [K02260]
  Tsp_03596: cytochrome c [K08738]
  Tsp_11195: ATP synthase F1, alpha subunit [K02132]
  Tsp_01301: ATP synthase F1, beta subunit [K02133; EC 7.1.2.2]
  Tsp_07528: ATP synthase gamma chain [K02136]
  Tsp_10501: putative ATP synthase F1, epsilon subunit [K02134]
  Tsp_14598: ATP synthase F1, delta subunit [K02137]
  ATP6: ATP6 [K02126]
  Tsp_08439: hypothetical protein [K02127]
  Tsp_07118: putative ATP synthase subunit C [K02128]
  Tsp_12430: hypothetical protein [K02138]
  Tsp_06421: ATP synthase E chain family protein [K02129]
  Tsp_01274: hypothetical protein [K02140]
  Tsp_11257: putative V-type ATPase, A subunit [K02145; EC 7.1.2.2]
  Tsp_13756: vacuolar ATP synthase catalytic subunit A [K02145; EC 7.1.2.2]
  Tsp_06498: vacuolar ATP synthase subunit B, brain isoform [K02147]
  Tsp_09296: vacuolar proton pump subunit C [K02148]
  Tsp_13480: vacuolar proton pump subunit D protein [K02149]
  Tsp_00958: vacuolar proton pump subunit E [K02150]
  Tsp_06253: vacuolar proton pump subunit F [K02151]
  Tsp_10702: vacuolar proton pump subunit G [K02152]
  Tsp_02924: vacuolar proton pump subunit H [K02144]
  Tsp_00230: vacuolar ATP synthase subunit a [K02154]
  Tsp_07477: vacuolar ATP synthase proteolipid subunit [K02155]
  Tsp_02487: vacuolar ATP synthase subunit e 2 [K02153]
  Tsp_09372: vacuolar ATP synthase subunit S1 [K03662]
  Tsp_05543: inorganic pyrophosphatase [K11726; EC 3.6.1.1]

[Modules complete in this genome]
  NADH:ubiquinone oxidoreductase, mitochondria (M00142)
  Succinate dehydrogenase (ubiquinone) (M00148)
